Organism: Cryobacterium cheniae. Proteins placed by automatic annotation (unreviewed entries).

Sub-pathway: FAD from FMN
Step 1 of 1: FAD synthase (EC 2.7.7.2); riboflavin kinase (EC 2.7.1.26). Genes: E3T23_06990 (A0A4R8XST2)
  FMN + ATP + H(+) = FAD + diphosphate [RHEA:17237]
  riboflavin + ATP = FMN + ADP + H(+) [RHEA:14357]

Pathway: FAD biosynthesis (cofactor biosynthesis) in Cryobacterium cheniae.
